MapMan bin: RNA processing > RNA surveillance > exosome complex
Species: Setaria italica
Database: MapMan bin assignment (PLAZA 5.0)
Identifier: 16.4.1
Parent bin: RNA processing > RNA surveillance
Child terms with annotated genes: RNA processing > RNA surveillance > exosome complex > EXO9 core complex (11); RNA processing > RNA surveillance > exosome complex > associated co-factor activities (19)

RNA processing > RNA surveillance > exosome complex > EXO9 core complex (11):
- Seita.3G149800
- Seita.9G006200
- Seita.2G401600
- Seita.7G169800
- Seita.7G276000
- Seita.8G109500
- Seita.1G189600
- Seita.5G253400
- Seita.9G539600
- Seita.1G181600
- Seita.1G364300

RNA processing > RNA surveillance > exosome complex > associated co-factor activities (19):
Seita.1G080100, Seita.1G197100, Seita.2G330600, Seita.3G015200, Seita.3G146400, Seita.3G233900, Seita.4G003400, Seita.4G205600, Seita.4G250400, Seita.5G119500, Seita.5G266200, Seita.5G400000, Seita.8G054400, Seita.8G222600, Seita.9G199800, Seita.9G243800, Seita.9G334700, Seita.9G534500, Seita.9G554800
